UDP-N-acetyl-alpha-D-glucosamine biosynthesis in Ahniella affigens

Class: Nucleotide-sugar biosynthesis. Proteins placed by automatic annotation (unreviewed entries).

Sub-pathway: UDP-N-acetyl-alpha-D-glucosamine from N-acetyl-alpha-D-glucosamine 1-phosphate
Step 1 of 1: UDP-N-acetylglucosamine diphosphorylase (EC 2.7.7.23); glucosamine-1-phosphate N-acetyltransferase (EC 2.3.1.157). Genes: glmU (C7S18_05315, A0A2P1PP94)
  N-acetyl-alpha-D-glucosamine 1-phosphate + UTP + H(+) = UDP-N-acetyl-alpha-D-glucosamine + diphosphate [RHEA:13509]
  alpha-D-glucosamine 1-phosphate + acetyl-CoA = N-acetyl-alpha-D-glucosamine 1-phosphate + CoA + H(+) [RHEA:13725]
